Pathway: Fatty acid degradation - Clostridium pasteurianum DSM 525 = ATCC 6013
KEGG pathway cpae00071
Organism: Clostridium pasteurianum DSM 525 = ATCC 6013 (Prokaryotes > Bacteria > Clostridia > Clostridium)
Derived from the reference map by orthology, which does not show that the pathway is active here.
Class: Metabolism > Lipid metabolism

## Reactions
* Hexanoyl-CoA => trans-Hex-2-enoyl-CoA. Hexanoyl-CoA + FAD <=> trans-Hex-2-enoyl-CoA + FADH2 (R04751, EC 1.3.8.1). Catalysed by butyryl-CoA dehydrogenase: bcd2 (CPAST_c11000), bcd3 (CPAST_c28620).
* 3-Oxohexanoyl-CoA <=> Butanoyl-CoA + Acetyl-CoA. Acetyl-CoA + Butanoyl-CoA <=> CoA + 3-Oxohexanoyl-CoA (R01177, EC 2.3.1.9). Catalysed by acetyl-CoA C-acetyltransferase: thlA1 (CPAST_c08620), thlA2 (CPAST_c35710).
* Butanoyl-CoA => Crotonoyl-CoA. Butanoyl-CoA + FAD <=> FADH2 + Crotonoyl-CoA (R01175, EC 1.3.8.1). Catalysed by butyryl-CoA dehydrogenase: bcd2, bcd3.
* Acetoacetyl-CoA <=> Acetyl-CoA. 2 Acetyl-CoA <=> CoA + Acetoacetyl-CoA (R00238, EC 2.3.1.9). Catalysed by acetyl-CoA C-acetyltransferase: thlA1, thlA2.
* Primary alcohol <=> Aldehyde. Primary alcohol + NAD+ <=> Aldehyde + NADH + H+ (R00623, EC 1.1.1.1). Catalysed by acetaldehyde dehydrogenase / alcohol dehydrogenase: adhE1 (CPAST_c05730), adhE2 (CPAST_c15160), adhE3 (CPAST_c15660), adhE4 (CPAST_c28930).
* Aldehyde <=> Fatty acid. Aldehyde + NAD+ + H2O <=> Fatty acid + NADH + H+ (R00631, EC 1.2.1.3). Catalysed by aldehyde dehydrogenase (NAD+): aldA (CPAST_c23760).
